Organism: Pluvianellus socialis. Proteins placed by automatic annotation (unreviewed entries).

Member: N-acylneuraminate cytidylyltransferase (EC 2.7.7.43). Genes: Cmas (PLUSOC_R02686, A0A7L3CZA7)
  an N-acylneuraminate + CTP = a CMP-N-acyl-beta-neuraminate + diphosphate [RHEA:11344]

Pathway: N-acetylneuraminate metabolism (amino-sugar metabolism) in Pluvianellus socialis.
